Aromatic Compounds Degradation, B Ketoadipate pathway in Corynebacterium pollutisoli VDS
Subsystem of EMBL GEMs Corynebacterium pollutisoli VDS, a genome-scale metabolic model of Corynebacterium pollutisoli VDS. It holds 11 reactions and 13 genes.
The model file names no subsystems; reactions are grouped by the subsystem or pathway that their identifiers have in BiGG, VMH, KEGG or MetaCyc, so a group may be only a fragment of its pathway.

1. 4 hydroxybenzoate NADPHoxygen oxidoreductase  3 hydroxylating (4HBHYOX), EC 1.14.13.33
   4-Hydroxybenzoate + H+ + NADPH + O2 => H2O + NADP+ + 3,4-Dihydroxybenzoate  (cytosol)
   Genes: WP_085548328.1

2. Protocatechuate 3 4 dioxygenase (PCADYOX), EC 1.13.11.3
   O2 + 3,4-Dihydroxybenzoate => 2 H+ + Cis,cis-Butadiene-1,2,4-tricarboxylate  (cytosol)
   Genes: WP_085548324.1 and WP_085548325.1

3. MUCCY kt (MUCCY_kt), EC 5.5.1.2
   H+ + Cis,cis-Butadiene-1,2,4-tricarboxylate => 4-Carboxymuconolactone  (cytosol)
   Genes: WP_085548326.1

4. 4CMLCL kt (4CMLCL_kt), EC 4.1.1.44
   H+ + 4-Carboxymuconolactone => CO2 + 5-Oxo-4,5-dihydrofuran-2-acetate  (cytosol)
   Genes: WP_085548327.1

5. Mucolactone isomerase (MUCLI), EC 5.3.3.4
   Mucolactone <=> 5-Oxo-4,5-dihydrofuran-2-acetate  (cytosol)
   Genes: WP_085549839.1

6. 3-oxoadipate enol-lactone hydrolase (OXOAEL), EC 3.1.1.24
   H2O + 5-Oxo-4,5-dihydrofuran-2-acetate => H+ + 3-Oxoadipate  (cytosol)
   Genes: WP_085548336.1

7. 3-oxoadipate CoA-transferase (3OADPCOAT), EC 2.8.3.6
   Succinyl-CoA + 3-Oxoadipate => 3-Oxoadipyl-CoA + Succinate  (cytosol)

8. Benzoate 1,2-dioxygenase (BZ12DOX), EC 1.14.12.10
   H+ + NADH + O2 + Benzoate => NAD+ + Cis-1,2-Dihydroxycyclohexa-3,5-diene-1-carboxylate  (cytosol)
   Genes: (WP_085548317.1 and WP_085548318.1) or (WP_085548317.1 and WP_085548318.1 and WP_085548319.1)

9. 1,2-dihydrodihydroxybenzoate dehydrogenase (BZDIOLDH), EC 1.3.1.25
   NAD+ + Cis-1,2-Dihydroxycyclohexa-3,5-diene-1-carboxylate => CO2 + NADH + Catechol  (cytosol)
   Genes: WP_085548795.1

10. Catechol 1,2-dioxygenase; (CATDOX), EC 1.13.11.1
   O2 + Catechol => 2 H+ + Cis,cis-Muconate  (cytosol)
   Genes: WP_085548320.1

11. Muconate cycloisomerase (MUCCYCI), EC 5.5.1.1
   H+ + Cis,cis-Muconate <=> Mucolactone  (cytosol)
   Genes: WP_085548321.1